# RNA biosynthesis > transcriptional regulation > transcription factor (FRS/FRF)

Organism: Populus trichocarpa
Source: MapMan bin assignment (PLAZA 5.0)

Genes assigned to this bin (46):
- LOC112323250 (protein FAR-RED ELONGATED HYPOCOTYL 3)
- LOC112324568 (protein FAR1-RELATED SEQUENCE 9)
- LOC127903886 (protein FAR1-RELATED SEQUENCE 11-like)
- LOC18094865 (protein FAR1-RELATED SEQUENCE 6)
- LOC18096695 (protein FAR1-RELATED SEQUENCE 8)
- LOC18096697 (protein FAR1-RELATED SEQUENCE 6)
- LOC18097012 (protein FAR-RED IMPAIRED RESPONSE 1)
- LOC18098062 (protein FAR1-RELATED SEQUENCE 3)
- LOC18098178 (protein FAR1-RELATED SEQUENCE 5)
- LOC18098179 (protein FAR1-RELATED SEQUENCE 9)
- LOC18098351 (protein FAR1-RELATED SEQUENCE 11)
- LOC18099716 (protein FAR1-RELATED SEQUENCE 5)
- LOC18099818 (uncharacterized LOC18099818)
- LOC18100847 (protein FAR1-RELATED SEQUENCE 5)
- LOC18101280 (protein FAR1-RELATED SEQUENCE 3)
- LOC18102315 (protein FAR1-RELATED SEQUENCE 7)
- LOC18102793 (protein FAR1-RELATED SEQUENCE 3)
- LOC18103446 (protein FAR1-RELATED SEQUENCE 5)
- LOC18105378 (protein FAR1-RELATED SEQUENCE 2)
- LOC18106913 (protein FAR1-RELATED SEQUENCE 5)
- LOC18110271 (protein FAR1-RELATED SEQUENCE 9)
- LOC7453722 (protein FAR-RED ELONGATED HYPOCOTYL 3)
- LOC7455850 (protein FAR1-RELATED SEQUENCE 2)
- LOC7460091 (protein FAR1-RELATED SEQUENCE 3)
- LOC7462115 (protein FAR1-RELATED SEQUENCE 12)
- LOC7462455 (protein FAR1-RELATED SEQUENCE 5)
- LOC7463350 (protein FAR1-RELATED SEQUENCE 5)
- LOC7463373 (protein FAR1-RELATED SEQUENCE 5)
- LOC7469105 (protein FAR1-RELATED SEQUENCE 7)
- LOC7469327 (putative protein FAR1-RELATED SEQUENCE 10)
- LOC7469585 (protein FAR1-RELATED SEQUENCE 12)
- LOC7471602 (protein FAR1-RELATED SEQUENCE 6)
- LOC7478337 (protein FAR1-RELATED SEQUENCE 4)
- LOC7478858 (protein FAR1-RELATED SEQUENCE 11)
- LOC7479602 (protein FAR-RED ELONGATED HYPOCOTYL 3)
- LOC7482643 (putative protein FAR1-RELATED SEQUENCE 10)
- LOC7484397 (protein FAR1-RELATED SEQUENCE 5)
- LOC7485918 (protein FAR1-RELATED SEQUENCE 11)
- LOC7488615 (protein FAR1-RELATED SEQUENCE 8)
- LOC7491756 (protein FAR1-RELATED SEQUENCE 5)
- LOC7491757 (protein FAR1-RELATED SEQUENCE 5)
- LOC7495635 (protein FAR-RED IMPAIRED RESPONSE 1)
- Potri.003G031500
- Potri.007G129000
- Potri.015G139300
- Potri.017G091000

Identifier: 15.5.44
Parent bin: RNA biosynthesis > transcriptional regulation
